A KEGG organism pathway
Organism: Rothia kristinae (Prokaryotes > Bacteria > Actinomycetota > Rothia)
The steps and any description are KEGG's general ones. This genome's genes are matched to them by orthology.

[Reaction sequence 1 (genes listed for only part of it)]
1) Pimeloyl-[acyl-carrier protein] => 8-Amino-7-oxononanoate. Reaction R10124. No gene is listed for this step.
2) New starting compound: Pimeloyl-CoA => 8-Amino-7-oxononanoate. Reaction R03210. No gene is listed for this step.
3) 8-Amino-7-oxononanoate => 7,8-Diaminononanoate. S-Adenosyl-L-methionine + 8-Amino-7-oxononanoate <=> S-Adenosyl-4-methylthio-2-oxobutanoate + 7,8-Diaminononanoate (R03231, EC 2.6.1.62). Catalysed by adenosylmethionine---8-amino-7-oxononanoate aminotransferase: bioA (I6G21_05315).
4) 7,8-Diaminononanoate => Dethiobiotin. ATP + 7,8-Diaminononanoate + CO2 <=> ADP + Orthophosphate + Dethiobiotin (R03182, EC 6.3.3.3). Catalysed by dethiobiotin synthetase: bioD (I6G21_05310).
5) Dethiobiotin => Biotin. Dethiobiotin + Sulfur donor + 2 S-Adenosyl-L-methionine + 2 e- + 2 H+ <=> Biotin + 2 L-Methionine + 2 5'-Deoxyadenosine (R01078, EC 2.8.1.6). Catalysed by biotin synthase: bioB (I6G21_05320).

[Further reactions]
  Malonyl-[acp] methyl ester => 3-Ketoglutaryl-[acp] methyl ester. Malonyl-[acp] methyl ester + Malonyl-[acyl-carrier protein] <=> 3-Ketoglutaryl-[acp] methyl ester + CO2 + Acyl-carrier protein (R10115, EC 2.3.1.179). Catalysed by 3-oxoacyl-[acyl-carrier-protein] synthase II: I6G21_10065.
  3-Ketoglutaryl-[acp] methyl ester => 3-Hydroxyglutaryl-[acp] methyl ester. 3-Ketoglutaryl-[acp] methyl ester + NADPH + H+ <=> 3-Hydroxyglutaryl-[acp] methyl ester + NADP+ (R10116, EC 1.1.1.100). Catalysed by 3-oxoacyl-[acyl-carrier protein] reductase: I6G21_09340, I6G21_09420.
  Glutaryl-[acp] methyl ester => 3-Ketopimeloyl-[acp] methyl ester. Glutaryl-[acp] methyl ester + Malonyl-[acyl-carrier protein] <=> 3-Ketopimeloyl-[acp] methyl ester + CO2 + Acyl-carrier protein (R10119, EC 2.3.1.179). Catalysed by 3-oxoacyl-[acyl-carrier-protein] synthase II: I6G21_10065.
  3-Ketopimeloyl-[acp] methyl ester => 3-Hydroxypimeloyl-[acp] methyl ester. 3-Ketopimeloyl-[acp] methyl ester + NADPH + H+ <=> 3-Hydroxypimeloyl-[acp] methyl ester + NADP+ (R10120, EC 1.1.1.100). Catalysed by 3-oxoacyl-[acyl-carrier protein] reductase: I6G21_09340, I6G21_09420.
  8-Amino-7-(carboxyamino)nonanoate => Dethiobiotin. 8-Amino-7-(carboxyamino)nonanoate + ATP <=> Dethiobiotin + ADP + Orthophosphate (R12934, EC 6.3.3.3). Catalysed by dethiobiotin synthetase: bioD.
  Biotin => Biotinyl-5'-AMP. ATP + Biotin <=> Diphosphate + Biotinyl-5'-AMP (R01074, EC 6.3.4.15). Catalysed by BirA family transcriptional regulator, biotin operon repressor / biotin---[acetyl-CoA-carboxylase] ligase: I6G21_06975.
  Biotinyl-5'-AMP => Holo-[carboxylase]. Biotinyl-5'-AMP + Apo-[carboxylase] <=> AMP + Holo-[carboxylase] (R05145, EC 6.3.4.15). Catalysed by BirA family transcriptional regulator, biotin operon repressor / biotin---[acetyl-CoA-carboxylase] ligase: I6G21_06975.

Name of this pathway: Biotin metabolism - Rothia kristinae
KEGG pathway rkr00780
Class: Metabolism > Metabolism of cofactors and vitamins
